# Protein translocation > mitochondrion > inner mitochondrion membrane presequence-dependent insertion system

Organism: Triticum turgidum
Source: MapMan bin assignment (PLAZA 5.0)

Protein translocation > mitochondrion > inner mitochondrion membrane presequence-dependent insertion system > membrane insertase (Oxa1) (8):
TRITD1Av1G124400, TRITD1Av1G124410, TRITD1Bv1G116770, TRITD1Bv1G116780, TRITD1Bv1G116840, TRITD4Bv1G198070, TRITD4Bv1G198120, TRITD5Av1G248750

Identifier: 23.2.5
Parent bin: Protein translocation > mitochondrion
Child terms with annotated genes: Protein translocation > mitochondrion > inner mitochondrion membrane presequence-dependent insertion system > membrane insertase (Oxa1) (8)
